Organism: Comamonas kerstersii. Proteins placed by automatic annotation (unreviewed entries).

Member: 3-deoxy-8-phosphooctulonate synthase (EC 2.5.1.55). Genes: kdsA (AS359_08795, A0A0W7Z0Z7)
  D-arabinose 5-phosphate + phosphoenolpyruvate + H2O = 3-deoxy-alpha-D-manno-2-octulosonate-8-phosphate + phosphate [RHEA:14053]

Pathway: lipopolysaccharide biosynthesis (bacterial outer membrane biogenesis) in Comamonas kerstersii.
